A KEGG organism pathway
Organism: Paraburkholderia acidisoli (Prokaryotes > Bacteria > Betaproteobacteria > Paraburkholderia)
Projected from a reference pathway through KEGG orthologs, so not all of it need apply to this organism.

## Reactions
* Palmitoyl-CoA => Hexadecanoic acid. Palmitoyl-CoA + H2O <=> CoA + Hexadecanoic acid (R01274, EC 3.1.2.2, 3.1.2.-). Catalysed by acyl-CoA thioesterase I: FAZ98_07065; acyl-CoA thioesterase: FAZ98_11630.
* Stearoyl-CoA => Oleoyl-CoA. Stearoyl-CoA + 2 Ferrocytochrome b5 + Oxygen + 2 H+ <=> Oleoyl-CoA + 2 Ferricytochrome b5 + 2 H2O (R02222, EC 1.14.19.1). Catalysed by stearoyl-CoA desaturase (Delta-9 desaturase): FAZ98_10625.
* Palmitoyl-CoA => Palmitoleoyl-CoA. Palmitoyl-CoA + 2 Ferrocytochrome b5 + Oxygen + 2 H+ <=> Palmitoleoyl-CoA + 2 Ferricytochrome b5 + 2 H2O (R12173, EC 1.14.19.1). Catalysed by stearoyl-CoA desaturase (Delta-9 desaturase): FAZ98_10625.

The pathway described above: Biosynthesis of unsaturated fatty acids - Paraburkholderia acidisoli
KEGG pathway pacs01040
Class: Metabolism > Lipid metabolism
